Galactose metabolism in Hymenobacter edaphi

Class: Carbohydrate metabolism. Proteins placed by automatic annotation (unreviewed entries).

Member: galactokinase (EC 2.7.1.6). Genes: galK (DLM85_21475, A0A328B7Q1), galK (DLM85_12980, A0A328BMB6)
  alpha-D-galactose + ATP = alpha-D-galactose 1-phosphate + ADP + H(+) [RHEA:13553]
Member: UDP-glucose--hexose-1-phosphate uridylyltransferase (EC 2.7.7.12). Genes: DLM85_12975 (A0A328BKB3)
  alpha-D-galactose 1-phosphate + UDP-alpha-D-glucose = alpha-D-glucose 1-phosphate + UDP-alpha-D-galactose [RHEA:13989]
Member: UDP-glucose 4-epimerase (EC 5.1.3.2). Genes: galE (DLM85_18175, A0A328BD76)
  UDP-alpha-D-glucose = UDP-alpha-D-galactose [RHEA:22168]
